(R)-pantothenate biosynthesis in Pseudomonas berkeleyensis

Class: Cofactor biosynthesis. Proteins placed by automatic annotation (unreviewed entries).

Sub-pathway: (R)-pantoate from 3-methyl-2-oxobutanoate
Step 1 of 2: 3-methyl-2-oxobutanoate hydroxymethyltransferase (EC 2.1.2.11). Genes: panB (HS968_20820, A0A7G5DL23)
  (6R)-5,10-methylene-5,6,7,8-tetrahydrofolate + 3-methyl-2-oxobutanoate + H2O = 2-dehydropantoate + (6S)-5,6,7,8-tetrahydrofolate [RHEA:11824]
Step 2 of 2: 2-dehydropantoate 2-reductase (EC 1.1.1.169). Genes: HS968_14555 (A0A7G5DHP5), HS968_05190 (A0A7G5DRT8)
  (R)-pantoate + NADP(+) = 2-dehydropantoate + NADPH + H(+) [RHEA:16233]

Sub-pathway: (R)-pantothenate from (R)-pantoate and beta-alanine
Step 1 of 1: pantoate--beta-alanine ligase (AMP-forming) (EC 6.3.2.1). Genes: panC (HS968_20825, A0A7G5DL24)
  (R)-pantoate + beta-alanine + ATP = (R)-pantothenate + AMP + diphosphate + H(+) [RHEA:10912]
